ABC transporters - Erwinia tasmaniensis
KEGG pathway eta02010
Organism: Erwinia tasmaniensis (Prokaryotes > Bacteria > Enterobacteria > Erwinia)
Projected from a reference pathway through KEGG orthologs, so not all of it need apply to this organism.
Class: Environmental Information Processing > Membrane transport

[Interactions and regulation (reference wiring, genes placed by orthology)]
- Key: -> activation, -| inhibition, => induced expression, =| repressed expression, --- binding, -+- dissociation, ..> indirect effect, -/- lost interaction, ... state change.
- Sulfate/Thiosulfate is linked to the complex of cysA + cysW + cysT + cysP (relation type not given)
- Orthophosphate is linked to the complex of pstB/ETA_10540 [pstB] + pstA/ETA_10530 [pstA] + pstC/ETA_10520 [pstC] + pstS/ETA_25460 [pstS] (relation type not given)
- Nitrate/Nitrite/Cyanate is linked to the complex of nasD + nasE + nasF (relation type not given)
- L-Lysine/L-Arginine/L-Ornithine is linked to the complex of ETA_13470 [argT] + hisQ + hisM + hisP (relation type not given)
- L-Glutamine is linked to the complex of glnQ + glnP + glnH (relation type not given)
- L-Histidine is linked to the complex of hisP + hisQ + hisM + hisJ (relation type not given)
- Lipopolysaccharide is linked to the complex of rfbB + rfbA (relation type not given)
- Taurine is linked to the complex of tauB + tauC + tauA (relation type not given)
- Alkanesulfonate is linked to the complex of ssuB + ssuC + ssuA (relation type not given)
- L-Arginine is linked to the complex of artP + artQ + artM + artI + artJ (relation type not given)
- L-Glutamate/L-Aspartate is linked to the complex of gltL + gltJ + gltK + gltI (relation type not given)
- Thiamine is linked to the complex of thiQ + thiP + tbpA (relation type not given)
- Molybdate is linked to the complex of modF + modC + modB + modA (relation type not given)
- L-Cystine is linked to the complex of ETA_27140 [tcyC] + ETA_27130 [tcyB] + ETA_27150 [tcyA] (relation type not given)
- L-Amino acid is linked to the complex of aapP + yhdY + yhdX + aapJ (relation type not given)
- Lipoprotein is linked to the complex of lolD + lolE/ETA_19790 [lolC_E_F] (relation type not given)
- Putrescine is linked to the complex of potI + potG + potF + potH (relation type not given)
- Lipopolysaccharide is linked to the complex of yhbG + yjgQ + ETA_03710 [lptF] (relation type not given)
- Heme is linked to the complex of ccmA + ccmB + ccmC (relation type not given)
- Betaine/Choline/L-Proline is linked to the complex of proV + proW + proX (relation type not given)
- L-Valine/L-Leucine/L-Isoleucine is linked to the complex of livF + livG + livM + livH + livK (relation type not given)
- D-Methionine is linked to the complex of metN + metI + nlpA/metQ (relation type not given)
- Urea is linked to the complex of ETA_06820 [urtE]/ETA_22620 [urtE] + ETA_06830 [urtD] + ETA_06840 [urtC] + ETA_06850 [urtB] + ETA_06860 [urtA] (relation type not given)
- Oligopeptide is linked to the complex of oppF + oppD + oppC + oppB + oppA/ETA_15830 [oppA]/ETA_16480 [oppA] (relation type not given)
- Dipeptide/Heme/5-Aminolevulinate is linked to the complex of dppF + dppD + dppC + dppB + dppA/ETA_16950 [dppA] (relation type not given)
- Glutathione is linked to the complex of ETA_21910 [gsiA] + ETA_21880 [gsiD] + yliC + yliB (relation type not given)
- Fe(III)dicitrate is linked to the complex of fecB + fecC + fecE + fecD (relation type not given)
- Phospholipid is linked to the complex of ETA_03220 [mlaF] + yrbE + yrbC + ETA_03240 [mlaD] + ETA_03260 [mlaB] (relation type not given)
- Fe(III)hydroxamate is linked to the complex of fhuD + fhuB + fhuC (relation type not given)
- Zinc cation is linked to the complex of znuC + znuB + znuA (relation type not given)
- Fe2+/Manganese is linked to the complex of sitB + sitD + sitC + sitA (relation type not given)
- L-Arabinose is linked to the complex of araG + araH + araF (relation type not given)
- Methyl beta-D-galactoside is linked to the complex of mglA + ETA_12930 [mglC] + mglB (relation type not given)
- AI-2/D-Ribose/D-Xylose is linked to the complex of rbsA + rbsC + rbsB (relation type not given)
- Biotin is linked to the complex of ETA_08190 [bioN] + cbiO + ETA_08200 [bioY] (relation type not given)
- Xylitol is linked to the complex of ETA_16650 [xltA] + ETA_16640 [xltB] + ETA_16630 [xltC] (relation type not given)
- Biotin is linked to ETA_08200 [bioY] (relation type not given)
- sn-Glycerol 3-phosphate is linked to the complex of ugpC + ugpE + ugpA + ugpB (relation type not given)
- myo-Inositol is linked to the complex of ETA_13780 [inositol transport system ATP-binding protein] + ETA_13790 [inositol transport system permease protein] + ETA_13770 [inositol transport system substrate-binding protein] (relation type not given)

[Genes]
- cysP (ETA_10900): Thiosulfate-binding protein [K02048]
- sbp (ETA_00990): Periplasmic sulphate binding protein [K23163]
- cysT (ETA_10910): Sulfate ABC transporter permease [K02046]
- cysW (ETA_10920): Sulfate transport system permease protein [K02047]
- cysA (ETA_10930): Sulfate/thiosulfate import ATP-binding protein [K02045; EC 7.3.2.3]
- nasF (ETA_17220): Nitrate-binding protein [K15576]
- nasE (ETA_17210): Nitrate transporter permease component [K15577]
- nasD (ETA_17200): Nitrate transport protein [K15578; EC 7.3.2.4]
- tauA (ETA_31840): Taurine transport system periplasmic protein [K15551]
- tauC (ETA_31820): Taurine transport system permease protein [K15552]
- tauB (ETA_31830): Taurine transport ATP-binding protein [K10831; EC 7.6.2.7]
- ssuA (ETA_21180): Aliphatic sulfonates binding protein [K15553]
- ssuC (ETA_21200): Aliphatic sulfonates transport permease protein [K15554]
- ssuB (ETA_21210): Putative aliphatic sulfonates transport ATP-binding protein [K15555; EC 7.6.2.14]
- modA (ETA_22740): Molybdate-binding periplasmic protein of molybdate ABC transporter [K02020]
- modB (ETA_22730): Molybdenum transport system permease protein [K02018]
- modC (ETA_22720): Molybdenum import ATP-binding protein [K02017; EC 7.3.2.5]
- modF (ETA_22770): Putative molybdenum transport ATP-binding [K05776]
- tbpA (ETA_07350): Thiamine-binding periplasmic protein [K02064]
- thiP (ETA_07340): Thiamine transport system permease protein ThiP [K02063]
- thiQ (ETA_07330): Thiamine transport ATP-binding protein [K02062; EC 7.6.2.15]
- potF (ETA_21770): Putrescine-binding periplasmic protein [K11073]
- potI (ETA_21740): Putrescine transport system permease protein [K11074]
- potH (ETA_21750): Putrescine transport system permease protein [K11075]
- potG (ETA_21760): Putrescine transport ATP-binding protein [K11076; EC 7.6.2.16]
- proX (ETA_09330): Glycine betaine-binding periplasmic protein [K02002]
- proW (ETA_09340): Glycine betaine/L-proline transport system permease protein [K02001]
- proV (ETA_09350): Glycine betaine/L-proline transport ATP-binding protein ProV [K02000; EC 7.6.2.9]
- yrbC (ETA_03250): Putative ABC superfamily transport protein [K07323]
- ETA_03240: Putative membrane protein [K02067]
- yrbE (ETA_03230): ABC transporter, permease subunit, probable toluene tolerance protein [K02066]
- ETA_03260: Anti-sigma B factor antagonist [K07122]
- ETA_03220: ABC transporter, ATP-binding protein [K02065]
- rbsB (ETA_00160): D-ribose-binding periplasmic protein [K10439]
- rbsC (ETA_00150): Ribose transport permease system protein [K10440]
- rbsA (ETA_00140): D-ribose high-affinity transport protein [K10441; EC 7.5.2.7]
- rbsD (ETA_00130): D-ribose high-affinity transport system [K06726; EC 5.4.99.62]
- araF (ETA_17700): L-arabinose-binding periplasmic protein [K10537]
- araH (ETA_17680): High-affinity L-arabinose transport system membrane protein [K10538]
- araG (ETA_17690): L-arabinose transport ATP-binding protein [K10539; EC 7.5.2.12]
- mglB (ETA_12910): Periplasmic D-galactose-binding ABC transport protein (Galactose-binding protein) [K10540]
- ETA_12930: Galactoside ABC transporter permease component [K10541]
- mglA (ETA_12920): Galactoside transport ATP-binding protein [K10542; EC 7.5.2.11]
- ETA_16630: Sugar ABC transporter periplasmic component [K17205]
- ETA_16640: Sugar ABC transporter permease component [K17206]
- ETA_16650: Sugar ABC transporter ATP-binding component [K17207]
- ETA_13770: Sugar ABC transporter, periplasmic sugar-binding protein [K17213]
- ETA_13790: Sugar ABC transporter, permease protein [K17214]
- ETA_13780: Sugar ABC transporter, ATP-binding protein [K17215]
- ugpB (ETA_32650): Sn-glycerol-3-phosphate ABC type periplasmic binding protein [K05813]
- ugpA (ETA_32640): Sn-glycerol 3-phosphate transport protein [K05814]
- ugpE (ETA_32630): Sn-glycerol-3-phosphate transport system, permease protein [K05815]
- ugpC (ETA_32620): SN-glycerol-3-phosphate transport ATP-binding protein [K05816; EC 7.6.2.10]
- ETA_25460: Putative phosphate binding protein [K02040]
- pstS (ETA_34650): Periplasmic phosphate binding protein [K02040]
- ETA_10520: Phosphate ABC transporter permease protein [K02037]
- pstC (ETA_34640): Phosphate transport system permease protein [K02037]
- ETA_10530: Putative ABC phosphate transporter, permease subunit [K02038]
- pstA (ETA_34630): Phosphate transport system permease protein [K02038]
- ETA_10540: Phosphate import ATP-binding protein (ABC phosphate transporter) [K02036; EC 7.3.2.1]
- pstB (ETA_34620): Phosphate import ATP-binding protein PstB (Phosphate-transporting ATPase) [K02036; EC 7.3.2.1]
- ETA_13470: ABC lysine/arginine/ornithine transporter, periplasmic ligand binding protein [K10013]
- hisM (ETA_11820): Histidine transport system permease protein [K10015]
- hisQ (ETA_11810): Histidine transport system permease protein [K10016]
- hisP (ETA_11830): Histidine transport ATP-binding protein [K10017; EC 7.4.2.1]
- hisJ (ETA_11800): histidine-binding periplasmic protein [K10014]
- glnH (ETA_22070): Glutamine high-affinity transporter [K10036]
- glnP (ETA_22080): Glutamine transport system permease protein [K10037]
- glnQ (ETA_22090): Glutamine transport ATP-binding protein [K10038; EC 7.4.2.1]
- artJ (ETA_21720): Arginine-binding periplasmic protein 2 [K09996]
- artI (ETA_21690): Arginine-binding periplasmic protein 1 [K09997]
- artM (ETA_21710): Arginine transport system permease protein [K09998]
- artQ (ETA_21700): Arginine transport system permease protein [K09999]
- artP (ETA_21680): Arginine transport ATP-binding protein [K10000; EC 7.4.2.1]
- gltI (ETA_23420): Glutamate/aspartate periplasmic-binding protein [K10001]
- gltK (ETA_23440): Glutamate/aspartate transport system permease [K10002]
- gltJ (ETA_23430): Glutamate/aspartate transport system permease [K10003]
- gltL (ETA_23450): Glutamate-aspartate ABC transporter ATP-binding component [K10004; EC 7.4.2.1]
- aapJ (ETA_02540): General L-amino ABC transporter binding protein [K09969]
- yhdX (ETA_02530): Hypothetical amino-acid ABC transporter permease protein [K09970]
- yhdY (ETA_02520): Putative transport system permease protein [K09971]
- aapP (ETA_02510): L-amino acid ABC transporter ATP-binding protein [K09972; EC 7.4.2.1]
- ETA_27150: Putative amino-acid ABC transporter, periplasmic amino acid-binding protein [K02424]
- ETA_27130: Putative amino-acid transport system permease protein [K10009]
- ETA_27140: Putative amino-acid ABC transporter, ATP-binding protein [K10010; EC 7.4.2.1]
- livK (ETA_32720): branched-chain amino acid-binding protein [K01999]
- livH (ETA_32710): High-affinity branched-chain amino acid transport system permease protein [K01997]
- livM (ETA_32700): High-affinity branched-chain amino acid transport system permease protein [K01998]
- livG (ETA_32690): High-affinity branched-chain amino acid transport ATP-binding protein [K01995]
- livF (ETA_32680): High-affinity branched-chain amino acid transport ATP-binding protein [K01996]
- nlpA (ETA_04080): Lipoprotein 28 precursor [K02073]
- metQ (ETA_09180): D-methionine-binding lipoprotein MetQ [K02073]
- metI (ETA_09190): D-methionine transport system permease protein [K02072]
- metN (ETA_09200): D-methionine transport ATP-binding protein [K02071]
- ETA_06860: Putative substrate-binding periplasmic transport protein [K11959]
- ETA_06850: Putative branched-chain amino acid transport system, permease component [K11960]
- ETA_06840: Putative branched-chain amino acid transport system, permease component [K11961]
- ETA_06830: Putative ABC transport ATP-binding subunit [K11962]
- ETA_06820: Putative ABC transport ATP-binding subunit [K11963]
- ETA_22620: Putative amino acid transporter [K11963]
- ETA_15830: Periplasmic oligopeptide-binding protein [K15580]
- oppA (ETA_15840): Periplasmic oligopeptide-binding protein [K15580]
- ETA_16480: Periplasmic murein peptide-binding protein [K15580]
- oppB (ETA_15850): Oligopeptide transport system permease protein [K15581]
- oppC (ETA_15860): Oligopeptide transport system permease protein [K15582]
- oppD (ETA_15870): ATP-binding protein of oligopeptide ABC transport system [K15583]
- oppF (ETA_15880): ATP-binding protein of oligopeptide ABC transport system [K10823]
- ETA_16950: Periplasmic dipeptide transport protein [K12368]
- dppA (ETA_33990): Periplasmic dipeptide transport protein [K12368]
- dppB (ETA_33980): Dipeptide transport system permease protein [K12369]
- dppC (ETA_33970): Dipeptide transport system permease protein [K12370]
- dppD (ETA_33960): Dipeptide transport ATP-binding protein [K12371]
- dppF (ETA_33950): Dipeptide transport ATP-binding protein [K12372]
- sapA (ETA_16360): Peptide transport periplasmic protein [K19226]
- sapB (ETA_16350): Peptide transport system permease protein [K19227]
- sapC (ETA_16340): Peptide transport system permease protein [K19228]
- sapD (ETA_16330): Peptide transport system ATP-binding protein [K19229]
- sapF (ETA_16320): Peptide transport system ATP-binding protein [K19230]
- yliB (ETA_21900): Putative ABC transporter periplasmic binding protein YliB [K13889]
- yliC (ETA_21890): Putative ABC transporter permease protein [K13890]
- ETA_21880: Putative transport system permease protein [K13891]
- ETA_21910: Putative ABC transporter ATP-binding protein [K13892]
- ETA_12680: Putative ABC transporter periplasmic binding protein [K13893]
- ETA_12670: Putative ABC transporter integral membrane subunit [K13894]
- ETA_12660: Putative transport system permease protein [K13895]
- ETA_12650: Putative ABC-transporter, ATP-binding protein [K13896]
- fecB (ETA_30360): Iron(III) dicitrate-binding periplasmic protein FecB [K23181]
- fecD (ETA_30380): Iron(III) dicitrate transport system permease protein FecD [K23182]
- fecC (ETA_30370): Iron(III) dicitrate transport system permease protein FecC [K23183]
- fecE (ETA_30390): Iron(III) dicitrate transport ATP-binding protein FecE [K23184; EC 7.2.2.18]
- fhuD (ETA_08770): Ferrichrome-binding periplasmic protein [K23227]
- fhuB (ETA_08780): Ferrichrome transport protein FhuB [K23228]
- fhuC (ETA_08760): Ferrichrome transport ATP-binding protein [K10829; EC 7.2.2.16]
- znuA (ETA_14930): ABC superfamily high affinity Zn transport protein [K09815]
- znuB (ETA_14910): ABC superfamily high affinity Zn transport protein [K09816]
- znuC (ETA_14920): ABC superfamily (Atp_bind) high affinity Zn transport protein [K09817; EC 7.2.2.20]
- sitA (ETA_14070): Iron transport protein, periplasmic-binding protein [K11604]
- sitC (ETA_14050): Iron transport protein, inner membrane component [K11605]
- sitD (ETA_14040): Iron transport protein, inner membrane component SitD [K11606]
- sitB (ETA_14060): Iron transport protein ATP-binding component [K11607]
- ETA_08200: Similar to biotin synthase [K03523]
- ETA_08190: Cobalt transport protein [K16783]
- cbiO (ETA_08180): Cobalt import ATP-binding protein CbiO [K16784; EC 7.6.2.-]
- rfbA (ETA_13380): O-antigen ABC transporter permease [K09690]
- rfbB (ETA_13390): O-antigen ABC transporter ATP-binding protein [K09691; EC 7.5.2.14]
- lolE (ETA_19770): Lipoprotein releasing system transmembrane protein [K09808]
- ETA_19790: ABC-type transport system, involved in lipoprotein release, permease component [K09808]
- lolD (ETA_19780): Lipoprotein-releasing system ATP-binding protein [K09810; EC 7.6.2.-]
- ccmD (ETA_11400): Putative heme exporter protein D [K02196]
- ccmC (ETA_11390): Heme exporter protein C [K02195]
- ccmB (ETA_11380): Heme exporter protein B [K02194]
- ccmA (ETA_11370): Cytochrome c biogenesis ATP-binding export protein [K02193; EC 7.6.2.5]
- ETA_03710: Putative permease [K07091]
- yjgQ (ETA_03720): Inner membrane protein [K11720]
- yhbG (ETA_03160): Putative ABC superfamily transport protein [K06861; EC 7.5.2.5]
- ftsX (ETA_32750): Cell division protein [K09811]
- ftsE (ETA_32760): Cell division ATP-binding protein [K09812]
- msbA (ETA_21390): Lipid A export ATP-binding/permease protein [K11085; EC 7.5.2.6]
- mdlA (ETA_24970): Multidrug resistance-like ATP-binding protein [K18889]
- mdlB (ETA_24960): Multidrug resistance-like ATP-binding protein [K18890]
- mchF (ETA_33500): Probable microcin H47 secretion ATP-binding protein [K13409]
- ETA_33550: Putative ABC transporter, ATP-binding protein/permease protein [K18893]
- cydC (ETA_21580): ABC superfamily (Atp&memb), cytochrome-related transporter [K16012]
- cydD (ETA_21570): ATP-binding component of cytochrome-related transport, Zn sensitive [K16013]
- macB (ETA_30100): Macrolide-specific ABC-type efflux carrier [K05685; EC 7.6.2.-]
- yojI (ETA_12350): ABC transporter ATP-binding protein YojI [K06159]
